A KEGG organism pathway
Organism: Poeciliopsis prolifica (blackstripe livebearer) (Eukaryotes > Animals > Fishes > other Teleostei)
Projected from a reference pathway through KEGG orthologs, so not all of it need apply to this organism.

[Interactions and regulation (reference wiring, genes placed by orthology)]
* tnfsf10/129365275 [TNFSF10] activates hdr/tnfrsfa.
* hdr/tnfrsfa activates fadd.
* fadd activates casp10/casp8/129362322 [CASP8].
* casp10/casp8/129362322 [CASP8] activates 129351094 [CASP6], casp3a/129362835 [CASP3] and 129368293 [CASP7]/129379829 [CASP7].
* 129351094 [CASP6] inhibits lmnb2 group (lmnb2, lmnb1, 129353527 [LMNA], 129375788 [LMNA]) and actb2/actb1/129365913 [ACTB_G1].
* 129368293 [CASP7]/129379829 [CASP7] inhibits parp1 group (parp1, parp3, 129356790 [PARP2], 129377971 [PARP2], 129374530 [PARP3_4], 129374535 [PARP3_4]) and actb2/actb1/129365913 [ACTB_G1].
* casp3a/129362835 [CASP3] inhibits parp1 group, dffa and actb2/actb1/129365913 [ACTB_G1].
* faslg/129360331 [TNFSF6]/129360357 [TNFSF6] activates fas.
* fas activates fadd and daxx.
* daxx activates map3k5/si:ch211-1i11.3.
* map3k5/si:ch211-1i11.3 activates mapk8a group (mapk8a, mapk9, mapk10, 129377482 [JNK]) by phosphorylation.
* mapk8a group inhibits bcl2l1/129358214 [BCL2L1] and bcl2b by phosphorylation.
* mapk8a group activates badb, jun/129355050 [JUN]/129361914 [JUN] and fosaa/129351171 [FOS]/129351172 [FOS] by phosphorylation.
* badb inhibits bcl2b.
* bcl2b inhibits 129352487 [BAX]/129352556 [BAX]/zgc:153993.
* bcl2l1/129358214 [BCL2L1] inhibits 129352487 [BAX]/129352556 [BAX]/zgc:153993.
* fosaa/129351171 [FOS]/129351172 [FOS] induces expression of tp53, fas, faslg/129360331 [TNFSF6]/129360357 [TNFSF6] and 129360005 [BCL2L11].
* jun/129355050 [JUN]/129361914 [JUN] induces expression of tp53, fas, faslg/129360331 [TNFSF6]/129360357 [TNFSF6] and 129360005 [BCL2L11].
* 129361527 [CFLAR] inhibits casp10/casp8/129362322 [CASP8].
* The complex of traf2b/129351631 [TRAF2]/129374289 [TRAF2] + ern2/129363741 [ERN1] activates map3k5/si:ch211-1i11.3.
* eif2ak3 activates eif2s1b by phosphorylation.
* eif2s1b activates atf4b/atf4a.
* atf4b/atf4a induces expression of ddit3.
* ddit3 indirectly inhibits bcl2l1/129358214 [BCL2L1] and bcl2b.
* Calcium cation activates capn1 group (capn1, capn8, 129356397 [CAPN1], 129359619 [CAPN1], 129374849 [CAPN1], 129356041 [CAPN2], 129359661 [CAPN2]).
* 129361229 [GZMB] group (129361229 [GZMB], 129361332 [GZMB], 129376464 [GZMB], 129376621 [GZMB], 129376675 [GZMB]) inhibits tuba8l3 group (tuba8l3, tuba5, 129354296 [TUBA], 129359227 [TUBA], 129361293 [TUBA], 129361294 [TUBA], 129371932 [TUBA], 129374319 [TUBA], 129376985 [TUBA], 129376986 [TUBA], 129376994 [TUBA], 129377040 [TUBA], 129377132 [TUBA], 129378707 [TUBA]), mcl1b, lmnb2 group, parp1 group and dffa.
* 129361229 [GZMB] group activates casp3a/129362835 [CASP3], 129368293 [CASP7]/129379829 [CASP7] and casp10/casp8/129362322 [CASP8].
* tnfa activates tnfrsf1a/si:ch211-112c15.8.
* tnfrsf1a/si:ch211-112c15.8 activates the complex of fadd + tradd and the complex of traf2b/129351631 [TRAF2]/129374289 [TRAF2] + ripk1l + tradd.
* The complex of fadd + tradd activates casp10/casp8/129362322 [CASP8].
* traf2b/129351631 [TRAF2]/129374289 [TRAF2] activates dab2ipa/129374297 [DAB2IP] and map3k14a/map3k14b.
* dab2ipa/129374297 [DAB2IP] activates map3k5/si:ch211-1i11.3.
* map3k14a/map3k14b activates chuk/ikbkb/ikbkg by phosphorylation.
* chuk/ikbkb/ikbkg activates nfkbiab/nfkbiaa by phosphorylation.
* nfkbiab/nfkbiaa dissociates from nfkb1/rela/129354336 [NFKB1].
* nfkb1/rela/129354336 [NFKB1] induces expression of ptpn13, 129361527 [CFLAR], birc2 group (birc2, xiap, birc5a, birc5b), gadd45aa group (gadd45aa, gadd45ga, gadd45ba, gadd45ab, 129353038 [GADD45], 129365662 [GADD45]), traf2b/129351631 [TRAF2]/129374289 [TRAF2] and bcl2l1/129358214 [BCL2L1].
* ctsba group (ctsba, ctsc, napsa, ctsf, ctsh, ctsk, ctss1, ctsl.1, cts12, ctsz, 129351186 [CTSB], 129354121 [CTSD], 129356380 [CTSD], 129365972 [CTSL], 129366009 [CTSL], 129360642 [CTSO], 129360644 [CTSO], 129371019 [CTSS], 129360606 [CTSZ], 129360609 [CTSZ], 129377997 [CTSZ]) inhibits bcl2l1/129358214 [BCL2L1], bcl2b and birc2 group.
* birc2 group inhibits casp9, casp3a/129362835 [CASP3] and 129368293 [CASP7]/129379829 [CASP7].
* casp9 inhibits parp1 group.
* casp9 activates 129351094 [CASP6], casp3a/129362835 [CASP3] and 129368293 [CASP7]/129379829 [CASP7].
* mcl1b inhibits 129360005 [BCL2L11].
* 129360005 [BCL2L11] inhibits bcl2l1/129358214 [BCL2L1] and bcl2b.
* 129360005 [BCL2L11] activates 129352487 [BAX]/129352556 [BAX]/zgc:153993.
* 129369796 [DIABLO]/129369797 [DIABLO] inhibits birc2 group.
* septin4b/septin4a inhibits birc2 group.
* 129374773 [HTRA2] inhibits birc2 group.
* atm activates tp53 by phosphorylation.
* tp53 induces expression of 129352487 [BAX]/129352556 [BAX]/zgc:153993, pidd1, apaf1, fas and hdr/tnfrsfa.
* 129353957 [CYC]/129361287 [CYC]/129378559 [CYC] activates casp9.
* 129353957 [CYC]/129361287 [CYC]/129378559 [CYC] binds apaf1.
* apaf1 activates casp9.
* ngfa/ngfb activates ntrk1.
* ntrk1 indirectly activates pik3cb group (pik3cb, pik3cd, pik3r2, pik3r1, 129352377 [PIK3CA_B_D], 129356935 [PIK3CA_B_D], 129362051 [PIK3CA_B_D], 129378132 [PIK3CA_B_D], 129362038 [PIK3R1_2_3], 129365858 [PIK3R1_2_3], 129377123 [PIK3R1_2_3], 129379152 [PIK3R1_2_3]) and kras/129361070 [HRAS]/zgc:55558.
* kras/129361070 [HRAS]/zgc:55558 activates raf1a.
* raf1a activates map2k1/map2k2a by phosphorylation.
* map2k1/map2k2a activates mapk3/mapk1 by phosphorylation.
* mapk3/mapk1 indirectly induces expression of bcl2b.
* pik3cb group activates Phosphatidylinositol-3,4,5-trisphosphate.
* Phosphatidylinositol-3,4,5-trisphosphate activates pdpk1b.
* pdpk1b activates akt2/akt3a/akt1 by phosphorylation.
* akt2/akt3a/akt1 inhibits badb by phosphorylation.
* akt2/akt3a/akt1 activates chuk/ikbkb/ikbkg by phosphorylation.
* csf2rb activates kras/129361070 [HRAS]/zgc:55558.
* csf2rb indirectly activates pik3cb group.

[Genes]
* 129351094: caspase-6-like [K04396; EC 3.4.22.59]
* 129351171: proto-oncogene protein c-fos [K04379]
* 129351172: proto-oncogene protein c-fos [K04379]
* 129351186: LOW QUALITY PROTEIN: cathepsin B-like [K01363; EC 3.4.22.1]
* parp1 (129351238): poly [ADP-ribose] polymerase 1 [K24070; EC 2.4.2.30]
* hdr (129351621): hematopoietic death receptor isoform X1 [K04722]
* 129351631: TNF receptor-associated factor 2 [K03173; EC 2.3.2.27]
* birc5a (129352302): baculoviral IAP repeat-containing protein 5a [K08731]
* 129352377: phosphatidylinositol-4,5-bisphosphate 3-kinase catalytic subunit alpha/beta/delta [K00922; EC 2.7.1.153]
* 129352487: apoptosis regulator BAX-like isoform X1 [K02159]
* map3k14a (129352553): mitogen-activated protein kinase kinase kinase 14 [K04466; EC 2.7.11.25]
* 129352556: apoptosis regulator BAX-like isoform X1 [K02159]
* tnfa (129352803): tumor necrosis factor a (TNF superfamily, member 2) [K03156]
* 129352937: inositol 1,4,5-triphosphate receptor type 3 [K04960]
* 129353038: growth arrest and DNA-damage-inducible protein [K04402]
* 129353093: inositol 1,4,5-triphosphate receptor type 1 [K04958]
* ctsz (129353137): cathepsin Z [K08568; EC 3.4.18.1]
* fadd (129353196): protein FADD [K02373]
* zgc:153993 (129353226): apoptosis regulator BAX [K02159]
* 129353527: lamin A/C [K12641]
* ern2 (129353737): serine/threonine-protein kinase/endoribonuclease IRE1 isoform X1 [K08852; EC 2.7.11.1, 3.1.26.-]
* 129353750: inositol 1,4,5-triphosphate receptor type 1 [K04958]
* 129353957: cytochrome c [K08738]
* 129354121: LOW QUALITY PROTEIN: cathepsin D-like [K01379; EC 3.4.23.5]
* 129354296: tubulin alpha-1B chain-like [K07374]
* 129354336: nuclear factor NF-kappa-B p105 subunit [K02580]
* 129354427: inositol 1,4,5-triphosphate receptor type 3 [K04960]
* lmnb2 (129354669): lamin-B2 [K07611]
* tp53 (129354903): cellular tumor antigen p53 [K04451]
* 129355050: transcription factor AP-1 [K04448]
* lmnb1 (129355352): lamin-B1 [K07611]
* parp3 (129355722): protein mono-ADP-ribosyltransferase PARP3 [K10798; EC 2.4.2.-]
* 129356041: calpain-2 catalytic subunit-like [K03853; EC 3.4.22.53]
* 129356380: cathepsin D [K01379; EC 3.4.23.5]
* 129356397: LOW QUALITY PROTEIN: calpain-1 catalytic subunit-like [K01367; EC 3.4.22.52]
* 129356790: poly [ADP-ribose] polymerase 2 [K28005; EC 2.4.2.30]
* 129356935: phosphatidylinositol-4,5-bisphosphate 3-kinase catalytic subunit alpha/beta/delta [K00922; EC 2.7.1.153]
* 129358214: bcl-2-like protein 1 [K04570]
* ddit3 (129358476): DNA damage-inducible transcript 3 protein [K04452]
* pidd1 (129358542): p53-induced death domain-containing protein 1 [K10130]
* septin4b (129358753): LOW QUALITY PROTEIN: septin 4b [K16943]
* akt2 (129359095): RAC-beta serine/threonine-protein kinase [K04456; EC 2.7.11.1]
* pik3cb (129359132): phosphatidylinositol 4,5-bisphosphate 3-kinase catalytic subunit beta isoform [K00922; EC 2.7.1.153]
* atm (129359151): serine-protein kinase ATM isoform X1 [K04728; EC 2.7.11.1]
* 129359227: tubulin alpha chain-like isoform X1 [K07374]
* ctsc (129359386): dipeptidyl peptidase 1 [K01275; EC 3.4.14.1]
* fas (129359538): tumor necrosis factor receptor superfamily member 26 [K04390]
* mapk8a (129359549): mitogen-activated protein kinase 8 isoform X1 [K04440; EC 2.7.11.24]
* 129359619: calpain-1 catalytic subunit-like [K01367; EC 3.4.22.52]
* capn8 (129359660): calpain-8 isoform X1 [K03853; EC 3.4.22.53]
* 129359661: calpain-2 catalytic subunit-like [K03853; EC 3.4.22.53]
* ctsh (129359743): pro-cathepsin H [K01366; EC 3.4.22.16]
* akt3a (129359791): RAC-gamma serine/threonine-protein kinase isoform X1 [K04456; EC 2.7.11.1]
* 129360005: Bcl-2-like protein 11 [K16341]
* 129360331: uncharacterized protein LOC129360331 [K04389]
* 129360357: uncharacterized protein LOC129360357 [K04389]
* 129360606: cathepsin Z-like [K08568; EC 3.4.18.1]
* 129360609: cathepsin Z-like [K08568; EC 3.4.18.1]
* nfkb1 (129360611): nuclear factor NF-kappa-B p105 subunit isoform X1 [K02580]
* 129360642: cathepsin O-like [K01374; EC 3.4.22.42]
* 129360644: cathepsin O-like [K01374; EC 3.4.22.42]
* casp10 (129360854): caspase-8 [K04398; EC 3.4.22.61]
* tuba8l3 (129360882): LOW QUALITY PROTEIN: tubulin, alpha 8 like 3 [K07374]
* 129361070: GTPase HRas [K02833]
* 129361229: transmembrane protease serine 11G-like [K01353; EC 3.4.21.79]
* 129361287: cytochrome c [K08738]
* 129361293: tubulin alpha-1C chain-like [K07374]
* 129361294: tubulin alpha-1C chain-like [K07374]
* 129361332: LOW QUALITY PROTEIN: granzyme B-like [K01353; EC 3.4.21.79]
* 129361527: CASP8 and FADD-like apoptosis regulator [K04724]
* casp8 (129361690): caspase-8 [K04398; EC 3.4.22.61]
* pik3r2 (129361695): phosphatidylinositol 3-kinase regulatory subunit beta [K02649]
* 129361914: transcription factor AP-1 [K04448]
* bcl2b (129361940): apoptosis regulator Bcl-2 [K02161]
* 129362038: phosphoinositide-3-kinase regulatory subunit alpha/beta/delta [K02649]
* 129362051: phosphatidylinositol-4,5-bisphosphate 3-kinase catalytic subunit alpha/beta/delta [K00922; EC 2.7.1.153]
* ripk1l (129362253): receptor-interacting serine/threonine-protein kinase 1 [K02861; EC 2.7.11.1]
* 129362322: caspase-8-like [K04398; EC 3.4.22.61]
* gadd45aa (129362327): growth arrest and DNA-damage-inducible, alpha, a isoform X1 [K04402]
* mapk9 (129362518): mitogen-activated protein kinase 9 isoform X1 [K04440; EC 2.7.11.24]
* ctsf (129362822): cathepsin F [K01373; EC 3.4.22.41]
* 129362835: caspase-3-like isoform X1 [K02187; EC 3.4.22.56]
* xiap (129362905): E3 ubiquitin-protein ligase XIAP [K04725; EC 2.3.2.27]
* actb2 (129363186): actin, cytoplasmic 2 isoform X1 [K05692]
* zgc:55558 (129363290): GTPase KRas [K07827]
* csf2rb (129363354): cytokine receptor common subunit beta [K04738]
* napsa (129363526): napsin-A [K01379; EC 3.4.23.5]
* 129363741: serine/threonine-protein kinase/endoribonuclease IRE1-like [K08852; EC 2.7.11.1, 3.1.26.-]
* mapk3 (129363822): mitogen-activated protein kinase 3 [K04371; EC 2.7.11.24]
* atf4b (129363883): activating transcription factor 4b [K04374]
* map2k1 (129363942): dual specificity mitogen-activated protein kinase kinase 1 [K04368; EC 2.7.12.2]
* tradd (129363981): tumor necrosis factor receptor type 1-associated DEATH domain protein [K03171]
* ctsba (129364094): cathepsin B [K01363; EC 3.4.22.1]
* itpr2 (129364907): inositol 1,4,5-trisphosphate receptor type 2 [K04959]
* kras (129365107): GTPase KRas isoform X1 [K07827]
* fosaa (129365183): protein c-Fos [K04379]
* akt1 (129365197): RAC-alpha serine/threonine-protein kinase [K04456; EC 2.7.11.1]
* 129365275: tumor necrosis factor ligand superfamily member 10-like [K04721]
* nfkbiab (129365634): nuclear factor of kappa light polypeptide gene enhancer in B-cells inhibitor, alpha b [K04734]
* 129365662: growth arrest and DNA-damage-inducible protein [K04402]
* mapk1 (129365801): mitogen-activated protein kinase 1 [K04371; EC 2.7.11.24]
* 129365858: phosphoinositide-3-kinase regulatory subunit alpha/beta/delta [K02649]
* ikbkb (129365887): inhibitor of nuclear factor kappa-B kinase subunit beta [K07209; EC 2.7.11.10]
* 129365913: actin, cytoplasmic 1-like [K05692]
* gadd45ga (129365938): growth arrest and DNA-damage-inducible, gamma a [K04402]
* 129365972: procathepsin L-like [K01365; EC 3.4.22.15]
* endog (129365990): endonuclease G, mitochondrial [K01173]
* 129366009: procathepsin L-like [K01365; EC 3.4.22.15]
* dab2ipa (129366180): LOW QUALITY PROTEIN: disabled homolog 2-interacting protein [K19901]
* prf1.5 (129366251): perforin 1.5 [K07818]
* traf2b (129366457): TNF receptor-associated factor 2 isoform X1 [K03173; EC 2.3.2.27]
* atf4a (129366819): cyclic AMP-dependent transcription factor ATF-4 isoform X1 [K04374]
* 129367122: perforin 1 [K07818]
* 129367190: perforin 1 [K07818]
* chuk (129368162): inhibitor of nuclear factor kappa-B kinase subunit alpha [K04467; EC 2.7.11.10]
* map3k14b (129368276): uncharacterized protein LOC129368276 isoform X1 [K04466; EC 2.7.11.25]
* 129368293: LOW QUALITY PROTEIN: caspase-7-like [K04397; EC 3.4.22.60]
* birc2 (129368462): baculoviral IAP repeat-containing protein 2 isoform X1 [K16060]
* aifm1 (129368638): apoptosis-inducing factor 1, mitochondrial isoform X1 [K04727; EC 1.-.-.-]
* nfkbiaa (129369271): nuclear factor of kappa light polypeptide gene enhancer in B-cells inhibitor, alpha a [K04734]
* 129369796: diablo [K10522]
* 129369797: diablo [K10522]
* tuba5 (129370166): tubulin alpha 5 [K07374]
* raf1a (129370284): raf-1 proto-oncogene, serine/threonine kinase a isoform X1 [K04366; EC 2.7.11.1]
* ntrk1 (129370914): LOW QUALITY PROTEIN: high affinity nerve growth factor receptor [K03176; EC 2.7.10.1]
* si:ch211-1i11.3 (129370974): mitogen-activated protein kinase kinase kinase 5 [K04426; EC 2.7.11.25]
* mcl1b (129370977): induced myeloid leukemia cell differentiation protein Mcl-1b [K02539]
* ctsk (129371013): cathepsin K [K01371; EC 3.4.22.38]
* 129371019: cathepsin S-like [K01368; EC 3.4.22.27]
* casp2 (129371227): caspase-2 isoform X1 [K02186; EC 3.4.22.55]
* tnfrsf1a (129371233): tumor necrosis factor receptor superfamily member 1A [K03158]
* ikbkg (129371690): NF-kappa-B essential modulator isoform X1 [K07210]
* bcl2l1 (129371764): bcl-2-like protein 1 [K04570]
* casp9 (129371780): caspase-9 [K04399; EC 3.4.22.62]
* dffb (129371839): DNA fragmentation factor subunit beta isoform X1 [K02311; EC 3.-.-.-]
* 129371932: tubulin alpha-1B chain-like [K07374]
* pik3cd (129372285): phosphatidylinositol 4,5-bisphosphate 3-kinase catalytic subunit delta isoform isoform X1 [K00922; EC 2.7.1.153]
* ngfa (129372351): neurotrophin-7 [K02582]
* dffa (129372384): DNA fragmentation factor subunit alpha isoform X1 [K02310]
* birc5b (129372499): baculoviral IAP repeat-containing protein 5b [K08731]
* si:ch211-112c15.8 (129372535): tumor necrosis factor receptor superfamily member 1A isoform X1 [K03158]
* ngfb (129372835): nerve growth factor [K02582]
* badb (129373309): BCL2 associated agonist of cell death b isoform X1 [K02158]
* septin4a (129373494): septin 4a isoform X1 [K16943]
* 129373728: perforin 1 [K07818]
* 129373729: perforin 1 [K07818]
* mapk10 (129374084): mitogen-activated protein kinase 10 isoform X1 [K04440; EC 2.7.11.24]
* pik3r1 (129374116): phosphatidylinositol 3-kinase regulatory subunit alpha isoform X1 [K02649]
* ptpn13 (129374135): tyrosine-protein phosphatase non-receptor type 13 isoform X1 [K02374]
* 129374289: TNF receptor-associated factor 2 [K03173; EC 2.3.2.27]
* tnfrsfa (129374293): tumor necrosis factor receptor superfamily, member a [K04722]
* 129374297: disabled homolog 2-interacting protein [K19901]
* 129374319: tubulin alpha-1C chain-like [K07374]
* 129374530: protein mono-ADP-ribosyltransferase 3/4 [K10798; EC 2.4.2.-]
* 129374535: protein mono-ADP-ribosyltransferase 3/4 [K10798; EC 2.4.2.-]
* 129374773: serine protease HTRA2, mitochondrial-like isoform X1 [K08669; EC 3.4.21.108]
* 129374849: LOW QUALITY PROTEIN: calpain-1 catalytic subunit-like [K01367; EC 3.4.22.52]
* ctsl.1 (129374867): cathepsin L.1 [K01365; EC 3.4.22.15]
* ctss1 (129375187): cathepsin S, ortholog 1 [K01371; EC 3.4.22.38]
* eif2s1b (129375228): eukaryotic translation initiation factor 2 subunit 1b [K03237]
* map3k5 (129375300): mitogen-activated protein kinase kinase kinase 5 [K04426; EC 2.7.11.25]
* apaf1 (129375625): apoptotic protease-activating factor 1 isoform X1 [K02084]
* 129375788: lamin A/C [K12641]
* daxx (129375859): death domain-associated protein 6 [K02308]
* gadd45ba (129376040): growth arrest and DNA-damage-inducible, beta a [K04402]
* faslg (129376319): tumor necrosis factor ligand superfamily member 6 [K04389]
* 129376464: granzyme G-like [K01353; EC 3.4.21.79]
* 129376621: granzyme B-like [K01353; EC 3.4.21.79]
* 129376675: granzyme B-like [K01353; EC 3.4.21.79]
* map2k2a (129376705): dual specificity mitogen-activated protein kinase kinase 2a [K04369; EC 2.7.12.2]
* casp3a (129376856): caspase-3a [K02187; EC 3.4.22.56]
* actb1 (129376935): actin, cytoplasmic 1 isoform X1 [K05692]
* 129376985: tubulin alpha-1B chain-like [K07374]
* 129376986: tubulin alpha-1B chain [K07374]
* 129376994: tubulin alpha-1B chain-like [K07374]
* 129377040: tubulin alpha-1C chain-like isoform X1 [K07374]
* 129377123: phosphoinositide-3-kinase regulatory subunit alpha/beta/delta [K02649]
* 129377132: tubulin alpha chain-like [K07374]
* eif2ak3 (129377287): eukaryotic translation initiation factor 2-alpha kinase 3 [K08860; EC 2.7.11.1]
* cts12 (129377405): procathepsin L [K01365; EC 3.4.22.15]
* 129377482: mitogen-activated protein kinase 8 isoform X1 [K04440; EC 2.7.11.24]
* pdpk1b (129377784): 3-phosphoinositide dependent protein kinase 1b [K06276; EC 2.7.11.1]
* 129377971: poly [ADP-ribose] polymerase 2 [K28005; EC 2.4.2.30]
* 129377997: cathepsin Z isoform X1 [K08568; EC 3.4.18.1]
* 129378132: phosphatidylinositol-4,5-bisphosphate 3-kinase catalytic subunit alpha/beta/delta [K00922; EC 2.7.1.153]
* rela (129378345): transcription factor p65 isoform X1 [K04735]
* jun (129378374): transcription factor AP-1 [K04448]
* 129378559: cytochrome c [K08738]
* 129378707: tubulin alpha chain-like [K07374]
* tnfsf10 (129378922): tumor necrosis factor ligand superfamily member 10 [K04721]
* 129379152: phosphoinositide-3-kinase regulatory subunit alpha/beta/delta [K02649]
* capn1 (129379432): calpain-1 catalytic subunit isoform X1 [K01367; EC 3.4.22.52]
* gadd45ab (129379679): growth arrest and DNA-damage-inducible, alpha, b [K04402]
* 129379829: caspase-3-like isoform X1 [K04397; EC 3.4.22.60]

[Compounds on the reference map, across all species]
Hydrogen peroxide; Calcium cation; Sphingosine; Phosphatidylinositol-3,4,5-trisphosphate

Name of this pathway: Apoptosis - Poeciliopsis prolifica (blackstripe livebearer)
KEGG pathway pprl04210
Class: Cellular Processes > Cell growth and death

Apoptosis is a genetically programmed process for the elimination of damaged or redundant cells by activation of caspases (aspartate-specific cysteine proteases). The onset of apoptosis is controlled by numerous interrelating processes. The 'extrinsic' pathway involves stimulation of members of the tumor necrosis factor (TNF) receptor subfamily, such as TNFRI, CD95/Fas or TRAILR (death receptors), located at the cell surface, by their specific ligands, such as TNF-alpha, FasL or TRAIL, respectively. The 'intrinsic' pathway is activated mainly by non-receptor stimuli, such as DNA damage, ER stress, metabolic stress, UV radiation or growth-factor deprivation. The central event in the 'intrinsic' pathway is the mitochondrial outer membrane permeabilization (MOMP), which leads to the release of cytochrome c. These two pathways converge at the level of effector caspases, such as caspase-3 and caspase-7. The third major pathway is initiated by the constituents of cytotoxic granules (e.g. Perforin and Granzyme B) that are released by CTLs (cytotoxic T-cells) and NK (natural killer) cells. Granzyme B, similarly to the caspases, cleaves its substrates after aspartic acid residues, suggesting that this protease has the ability to activate members of the caspase family directly. It is the balance between the pro-apoptotic and anti-apoptotic signals that eventually determines whether cells will undergo apoptosis, survive or proliferate. TNF family of ligands activates anti-apoptotic or cell-survival signals as well as apoptotic signals. NGF and Interleukin-3 promotes the survival, proliferation and differentiation of neurons or hematopoietic cells, respectively. Withdrawal of these growth factors leads to cell death, as described above.

[Related pathways]
* MAPK signaling pathway; Calcium signaling pathway; p53 signaling pathway; Protein processing in endoplasmic reticulum
